ubiquinol-10 biosynthesis (prokaryotic) in Scytosiphon promiscuus
Subsystem of fwgem Scytosiphon promiscuus MALE, a genome-scale metabolic model of Scytosiphon promiscuus. It holds 3 reactions and 8 genes.

- all-trans-decaprenyl diphosphate + 4-Hydroxybenzoate -> 4-hydroxy-3-decaprenylbenzoate + diphosphate in the cytosol. 4-hydroxybenzoate decaprenyltransferase, encoded by (S_promiscuus_M_contig4_12024_1) or (S_promiscuus_M_contig19_4616_1) or (S_promiscuus_M_contig4_12025_1).
- S-adenosyl-L-methionine + all trans-decaprenyl-2-methoxy-6-1,4-benzoquinol -> H+ + 6-methoxy-3-methyl-2-all-trans-decaprenyl-1,4-benzoquinol + S-adenosyl-L-homocysteine in the cytosol. RXN-9235, encoded by (S_promiscuus_M_contig1_154_1) or (S_promiscuus_M_contig29_8401_1) or (S_promiscuus_M_contig29_8673_1).
- S-adenosyl-L-methionine + 3-demethylubiquinol-10 -> H+ + ubiquinol-10 + S-adenosyl-L-homocysteine in the cytosol. 3-demethylubiquinone-10 3-O-methyltransferase, encoded by (S_promiscuus_M_contig8_18096_1) or (S_promiscuus_M_contig15_3208_1).